Organism: Vreelandella glaciei. Proteins placed by automatic annotation (unreviewed entries).

Sub-pathway: FAD from FMN
Step 1 of 1: FAD synthase (EC 2.7.7.2); riboflavin kinase (EC 2.7.1.26). Genes: ribF (HZS80_21690, A0A7Z0LXA6)
  FMN + ATP + H(+) = FAD + diphosphate [RHEA:17237]
  riboflavin + ATP = FMN + ADP + H(+) [RHEA:14357]

Pathway: FAD biosynthesis (cofactor biosynthesis) in Vreelandella glaciei.
